Sphingolipid metabolism in Citrobacter sedlakii
Subsystem of 67826.48 (emmamglass/ProbioticsAndWomensHealth), a genome-scale metabolic model of Citrobacter sedlakii. It holds 4 reactions and 12 genes.
The model file names no subsystems; reactions are grouped by the subsystem or pathway that their identifiers have in BiGG, VMH, KEGG or MetaCyc, so a group may be only a fragment of its pathway.
Gene identifiers with a prefix, such as hrr:HZS55_14625, appear to be sequence matches in KEGG and can belong to other species.

1. Sulfatide sulfohydrolase (rxn06798_c), EC 3.1.6.1, 3.1.6.8
   H2O + Sulfatide <=> Sulfate + H+ + Cerebroside  (cytosol)
   Genes: hrr:HZS55_14625 or vir:X953_15095 or gim:F1728_19830 or pcay:FRD00_07775 or brz:CFK38_00615

2. Digalactosylceramide galactohydrolase (rxn33707_c), EC 3.2.1.22
   Digalactosylceramide + H2O <=> beta D-Galactose + Cerebroside  (cytosol)
   Genes: ese:ECSF_3999

3. R06099 (rxn15402_c), EC 3.2.1.23
   LacCer + H2O <=> alpha-D-Galactose + Glucocerebroside  (cytosol)
   Genes: pspu:NA29_25380 or pmw:B2K_29645 or caf:AL524_21205 or kpnk:BN49_2708

4. Sphinganine Nadp 3 Oxidoreductase (rxn31436_c), EC 1.1.1.102
   Sphinganine + NADP <=> 3-Dehydrosphinganine + NADPH + H+  (cytosol)
   Genes: scl:sce4676 or aro:B0909_13705

Genes: hrr:HZS55_14625, vir:X953_15095, gim:F1728_19830, pcay:FRD00_07775, brz:CFK38_00615, pspu:NA29_25380, pmw:B2K_29645, caf:AL524_21205, kpnk:BN49_2708, ese:ECSF_3999, scl:sce4676, aro:B0909_13705